L-histidine biosynthesis in Marinomonas piezotolerans

Class: Amino-acid biosynthesis. Proteins placed by automatic annotation (unreviewed entries).

Sub-pathway: L-histidine from 5-phospho-alpha-D-ribose 1-diphosphate
Step 1 of 9: ATP phosphoribosyltransferase (EC 2.4.2.17). Genes: hisG (DN730_01670, A0A370UDB7)
  1-(5-phospho-beta-D-ribosyl)-ATP + diphosphate = 5-phospho-alpha-D-ribose 1-diphosphate + ATP [RHEA:18473]
Step 2 of 9: phosphoribosyl-ATP diphosphatase (EC 3.6.1.31). Genes: hisE (DN730_15355, A0A370U6G0)
  1-(5-phospho-beta-D-ribosyl)-ATP + H2O = 1-(5-phospho-beta-D-ribosyl)-5'-AMP + diphosphate + H(+) [RHEA:22828]
Step 3 of 9: phosphoribosyl-AMP cyclohydrolase (EC 3.5.4.19); phosphoribosyl-ATP diphosphatase (EC 3.6.1.31). Genes: hisI (DN730_03735, A0A370UEE8)
  1-(5-phospho-beta-D-ribosyl)-5'-AMP + H2O = 1-(5-phospho-beta-D-ribosyl)-5-[(5-phospho-beta-D-ribosylamino)methylideneamino]imidazole-4-carboxamide [RHEA:20049]
  1-(5-phospho-beta-D-ribosyl)-ATP + H2O = 1-(5-phospho-beta-D-ribosyl)-5'-AMP + diphosphate + H(+) [RHEA:22828]
Step 5 of 9: imidazole glycerol-phosphate synthase (EC 4.3.2.10). Genes: hisF (DN730_15410, A0A370U6H2), DN730_10330 (A0A370U8C2)
  5-[(5-phospho-1-deoxy-D-ribulos-1-ylimino)methylamino]-1-(5-phospho-beta-D-ribosyl)imidazole-4-carboxamide + L-glutamine = D-erythro-1-(imidazol-4-yl)glycerol 3-phosphate + 5-amino-1-(5-phospho-beta-D-ribosyl)imidazole-4-carboxamide + L-glutamate + H(+) [RHEA:24793]
Step 5 of 9: imidazole glycerol-phosphate synthase (EC 4.3.2.10); glutaminase (EC 3.5.1.2). Genes: hisH (DN730_15415, A0A370U6G7), hisH (DN730_10325, A0A370U8F4)
  5-[(5-phospho-1-deoxy-D-ribulos-1-ylimino)methylamino]-1-(5-phospho-beta-D-ribosyl)imidazole-4-carboxamide + L-glutamine = D-erythro-1-(imidazol-4-yl)glycerol 3-phosphate + 5-amino-1-(5-phospho-beta-D-ribosyl)imidazole-4-carboxamide + L-glutamate + H(+) [RHEA:24793]
  L-glutamine + H2O = L-glutamate + NH4(+) [RHEA:15889]
Step 6 of 9: imidazoleglycerol-phosphate dehydratase (EC 4.2.1.19). Genes: hisB (DN730_15420, A0A370U6F8)
  D-erythro-1-(imidazol-4-yl)glycerol 3-phosphate = 3-(imidazol-4-yl)-2-oxopropyl phosphate + H2O [RHEA:11040]
Step 7 of 9: histidinol-phosphate transaminase (EC 2.6.1.9). Genes: hisC (DN730_09530, A0A370U9Z9)
  L-histidinol phosphate + 2-oxoglutarate = 3-(imidazol-4-yl)-2-oxopropyl phosphate + L-glutamate [RHEA:23744]
Step 9 of 9: histidinol dehydrogenase (EC 1.1.1.23). Genes: hisD (DN730_01675, A0A370UDC5)
  L-histidinol + 2 NAD(+) + H2O = L-histidine + 2 NADH + 3 H(+) [RHEA:20641]

Not placed at a step:
Other members. Genes: hisZ (DN730_16785, A0A370U5D8)
